# Predicted complex TFAP2A-TFAP2B-TFAP2C-TFAP2D and others
Organism: Homo sapiens
Complex Portal accession: CPX-14500

Components:
1. TFAP2A (Transcription factor AP-2-alpha, UniProt P05549)
2. TFAP2D (Transcription factor AP-2-delta, UniProt Q7Z6R9)
3. TFAP2B (Transcription factor AP-2-beta, UniProt Q92481)
4. TFAP2C (Transcription factor AP-2 gamma, UniProt Q92754)
5. TMOD2 (Tropomodulin-2, UniProt Q9NZR1)

hu.MAP: huMAP3_01365.1
Evidence: machine learning method evidence used in automatic assertion (ECO:0008004)